Organism: Rheinheimera nanhaiensis E407-8. Proteins placed by automatic annotation (unreviewed entries).

Sub-pathway: XMP from IMP
Step 1 of 1: IMP dehydrogenase (EC 1.1.1.205). Genes: guaB (RNAN_0744, I1DUP7)
  IMP + NAD(+) + H2O = XMP + NADH + H(+) [RHEA:11708]

Pathway: XMP biosynthesis via de novo pathway (purine metabolism) in Rheinheimera nanhaiensis E407-8.
